One subsystem of EMBL GEMs Pontibacillus halophilus JSM 076056 DSM 19796, a genome-scale metabolic model of Pontibacillus halophilus JSM 076056 DSM 19796: 32 reactions and 37 genes.
The model file names no subsystems; reactions are grouped by the subsystem or pathway that their identifiers have in BiGG, VMH, KEGG or MetaCyc, so a group may be only a fragment of its pathway.

- S-Adenosyl-L-methionine + H+ => S-Adenosylmethioninamine + CO2 in the cytosol. Adenosylmethionine decarboxylase (EC 4.1.1.50), encoded by WP_026801960.1.
- S-Adenosylmethioninamine + Putrescine => 5-Methylthioadenosine + H+ + Spermidine in the cytosol. Spermidine synthase (EC 2.5.1.16), encoded by WP_026799051.1.
- 5-Methylthioadenosine + H2O => 5-Methylthio-D-ribose + Adenine in the cytosol. Methylthioadenosine nucleosidase (EC 3.2.2.9), encoded by WP_026802121.1.
- 5-Methylthio-D-ribose + ATP => ADP + H+ + 5-Methylthio-5-deoxy-D-ribose 1-phosphate in the cytosol. 5-methylthioribose kinase (EC 2.7.1.100), no gene assigned.
- 5-Methylthio-5-deoxy-D-ribose 1-phosphate <=> 5-Methylthio-5-deoxy-D-ribulose 1-phosphate in the cytosol. 5-methylthioribose-1-phosphate isomerase (EC 5.3.1.23), no gene assigned.
- 5-Methylthio-5-deoxy-D-ribulose 1-phosphate => H2O + 2,3-diketo-5-methylthio-1-phosphopentane in the cytosol. 5-Methylthio-5-deoxy-D-ribulose 1-phosphate dehydratase (EC 4.2.1.109), no gene assigned.
- 3 H2O + 2 NAD+ + 2,3-diketo-5-methylthio-1-phosphopentane => Formate + 4 H+ + 2 NADH + Phosphate + 2-keto-4-methylthiobutyrate in the cytosol. 2,3-diketo-5-methylthio-1-phosphopentane degradation reaction, no gene assigned.
- L-Glutamate + 2-keto-4-methylthiobutyrate => 2-Oxoglutarate + L-Methionine in the cytosol. 2-keto-4-methylthiobutyrate transamination (EC 2.6.1.5, 2.6.1.57), encoded by WP_026800039.1.
- 4-Aminobutanoate + 2-Oxoglutarate => L-Glutamate + Succinic semialdehyde in the cytosol. 4-aminobutyrate transaminase (EC 2.6.1.19), encoded by WP_026798863.1 or WP_036769651.1 or WP_036769794.1.
- Acetyl-CoA + L-Glutamate => N-Acetyl-L-glutamate + CoA + H+ in the cytosol. N-acetylglutamate synthase (EC 2.3.1.1), encoded by WP_026800487.1 or WP_026800510.1.
- N-Acetyl-L-glutamate + ATP => N-Acetyl-L-glutamyl 5-phosphate + ADP in the cytosol. Acetylglutamate kinase (EC 2.7.2.8), encoded by WP_026800486.1.
- N-Acetyl-L-glutamate 5-semialdehyde + NADP+ + Phosphate <=> N-Acetyl-L-glutamyl 5-phosphate + H+ + NADPH in the cytosol. N-acetyl-g-glutamyl-phosphate reductase (EC 1.2.1.38), encoded by WP_026800488.1.
- N2-Acetyl-L-ornithine + 2-Oxoglutarate <=> N-Acetyl-L-glutamate 5-semialdehyde + L-Glutamate in the cytosol. Acetylornithine transaminase (EC 2.6.1.11), encoded by WP_036769651.1.
- ATP + L-Glutamate => ADP + L-Glutamate 5-phosphate in the cytosol. Glutamate 5-kinase (EC 2.7.2.11), encoded by WP_036770179.1.
- L-Glutamate 5-phosphate + H+ + NADPH => L-Glutamate 5-semialdehyde + NADP+ + Phosphate in the cytosol. Glutamate-5-semialdehyde dehydrogenase (EC 1.2.1.41), encoded by WP_026800543.1 or WP_026800899.1.
- L-Glutamate 5-semialdehyde => 1-Pyrroline-5-carboxylate + H+ + H2O in the cytosol. L-glutamate 5-semialdehyde dehydratase (spontaneous), spontaneous (no gene).
- 1-Pyrroline-5-carboxylate + 2 H2O + NAD+ => L-Glutamate + H+ + NADH in the cytosol. 1-pyrroline-5-carboxylate dehydrogenase (EC 1.5.1.12), encoded by WP_026800474.1.
- 1-Pyrroline-5-carboxylate + 2 H+ + NADPH => NADP+ + L-Proline in the cytosol. Pyrroline-5-carboxylate reductase (EC 1.5.1.2), encoded by WP_026801103.1 or WP_026802099.1 or WP_026802137.1 or WP_036770122.1.
- 1-Pyrroline-5-carboxylate + 2 H+ + NADH => NAD+ + L-Proline in the cytosol. Pyrroline-5-carboxylate reductase(nadh) (EC 1.5.99.8), encoded by WP_026801103.1.
- H2O + NAD+ + Succinic semialdehyde => 2 H+ + NADH + Succinate in the cytosol. Succinate-semialdehyde dehydrogenase (NAD) (EC 1.2.1.24), encoded by WP_026799623.1 or WP_026800782.1.
- H2O + NADP+ + Succinic semialdehyde => 2 H+ + NADPH + Succinate in the cytosol. Succinate-semialdehyde dehydrogenase (NADP) (EC 1.2.1.79), encoded by WP_026799623.1 or WP_026800126.1 or WP_026800782.1.
- 2-Oxoglutarate + Ornithine => L-Glutamate + L-Glutamate 5-semialdehyde in the cytosol. Ornithine transaminase (EC 2.6.1.13), encoded by WP_026800241.1 or WP_036769651.1.
- 2-Oxoglutarate + Putrescine => 4-Aminobutanal + L-Glutamate in the cytosol. Putrescine Transaminase (EC 2.6.1.82), no gene assigned.
- 4-Aminobutanal + H2O + NAD+ => 4-Aminobutanoate + 2 H+ + NADH in the cytosol. Aminobutyraldehyde dehydrogenase (EC 1.2.1.3), encoded by WP_026801273.1 or WP_036770016.1.
- H2O + L-Prolinylglycine => Glycine + L-Proline in the cytosol. Aminopeptidase (pro-gly), encoded by WP_026800849.1 or WP_026801375.1.
- 2 ATP + L-Glutamine + H2O + Bicarbonate => 2 ADP + Carbamoyl phosphate + L-Glutamate + 2 H+ + Phosphate in the cytosol. Carbamoyl-phosphate synthase (glutamine-hydrolysing) (EC 6.3.5.5), encoded by (WP_026799706.1 and WP_026799707.1) or (WP_026800484.1 and WP_051239826.1).
- Carbamoyl phosphate + Ornithine <=> L-Citrulline + H+ + Phosphate in the cytosol. Ornithine carbamoyltransferase (EC 2.1.3.3), encoded by WP_026800483.1.
- L-Aspartate + ATP + L-Citrulline => AMP + N(omega)-(L-Arginino)succinate + H+ + Diphosphate in the cytosol. Argininosuccinate synthase (EC 6.3.4.5), encoded by WP_026800344.1.
- N(omega)-(L-Arginino)succinate <=> L-Arginine + Fumarate in the cytosol. Argininosuccinate lyase (EC 4.3.2.1), encoded by WP_026800343.1.
- L-Arginine + H+ => Agmatine + CO2 in the cytosol. Arginine decarboxylase (EC 4.1.1.19), encoded by WP_026800746.1.
- Agmatine + H2O => Putrescine + Urea in the cytosol. Agmatinase (EC 3.5.3.11), encoded by WP_026799050.1.
- Ornithine => Ammonium + L-Proline in the cytosol. Ornithine cyclodeaminase (EC 4.3.1.12), encoded by WP_081658212.1.

Genes: WP_026798863.1, WP_036769651.1, WP_036769794.1, WP_026801273.1, WP_036770016.1, WP_026800486.1, WP_026800487.1, WP_026800510.1, WP_026801960.1, WP_026799050.1, WP_026800488.1, WP_026800849.1, WP_026801375.1, WP_026800746.1, WP_026800343.1, WP_026800344.1, WP_026799706.1, WP_026799707.1, WP_026800484.1, WP_051239826.1, WP_026800543.1, WP_026800899.1, WP_036770179.1, WP_026802121.1, WP_026800483.1, WP_081658212.1, WP_026800241.1, WP_026800474.1, WP_026801103.1, WP_026802099.1, WP_026802137.1, WP_036770122.1, WP_026799051.1, WP_026799623.1, WP_026800782.1, WP_026800126.1, WP_026800039.1

Subsystem: Arginine and proline metabolism